Peroxisome - Ochotona princeps (American pika)
KEGG pathway opi04146
Organism: Ochotona princeps (American pika) (Eukaryotes > Animals > Mammals > Lagomorpha)
Genes are placed on KEGG's reference pathway by orthology. The organism may not use every step.
Class: Cellular Processes > Transport and catabolism

[Interactions and regulation (reference wiring, genes placed by orthology)]
  Key: -> activation, -| inhibition, => induced expression, =| repressed expression, --- binding, -+- dissociation, ..> indirect effect, -/- lost interaction, ... state change.
  PEX1 is linked to PEX6 (relation type not given)
  PEX6 is linked to PEX26 (relation type not given)
  PEX7 is linked to PEX5/PEX5L (relation type not given)
  PEX5/PEX5L is linked to PEX14 (relation type not given)
  PEX13 is linked to PEX14 (relation type not given)

[Genes]
  IDH2 (101526205): isocitrate dehydrogenase [NADP], mitochondrial isoform X1 [K00031; EC 1.1.1.42]
  IDH1 (101531220): isocitrate dehydrogenase [NADP] cytoplasmic [K00031; EC 1.1.1.42]
  XDH (101525501): xanthine dehydrogenase/oxidase [K00106; EC 1.17.1.4, 1.17.3.2]
  ACOX3 (101519244): peroxisomal acyl-coenzyme A oxidase 3 [K00232; EC 1.3.3.6]
  ACOX1 (101528083): peroxisomal acyl-coenzyme A oxidase 1 isoform X2 [K00232; EC 1.3.3.6]
  DDO (101518924): D-aspartate oxidase [K00272; EC 1.4.3.1]
  DAO (101528422): D-amino-acid oxidase isoform X1 [K00273; EC 1.4.3.3]
  PIPOX (101521176): peroxisomal sarcosine oxidase [K00306; EC 1.5.3.1, 1.5.3.7]
  PAOX (101523414): peroxisomal N(1)-acetyl-spermine/spermidine oxidase [K00308; EC 1.5.3.13]
  PHYH (101522852): phytanoyl-CoA dioxygenase, peroxisomal [K00477; EC 1.14.11.18]
  CRAT (101520855): carnitine O-acetyltransferase isoform X1 [K00624; EC 2.3.1.7]
  GNPAT (101536227): dihydroxyacetone phosphate acyltransferase isoform X1 [K00649; EC 2.3.1.42]
  BAAT (101519913): bile acid-CoA:amino acid N-acyltransferase [K00659; EC 2.3.1.65, 3.1.2.27, 3.1.2.2]
  AGPS (101522350): alkyldihydroxyacetonephosphate synthase, peroxisomal [K00803; EC 2.5.1.26]
  AGXT (101530322): serine--pyruvate aminotransferase [K00830; EC 2.6.1.44, 2.6.1.45, 2.6.1.51]
  MVK (101525369): mevalonate kinase [K00869; EC 2.7.1.36]
  MLYCD (101527134): malonyl-CoA decarboxylase, mitochondrial [K01578; EC 4.1.1.9]
  HMGCLL1 (101516726): 3-hydroxymethyl-3-methylglutaryl-CoA lyase, cytoplasmic isoform X1 [K01640; EC 4.1.3.4]
  HMGCL (101527242): hydroxymethylglutaryl-CoA lyase, mitochondrial [K01640; EC 4.1.3.4]
  AMACR (101529035): alpha-methylacyl-CoA racemase [K01796; EC 5.1.99.4]
  ACSL6 (101521558): long-chain-fatty-acid--CoA ligase 6 isoform X1 [K01897; EC 6.2.1.3]
  ACSL5 (101526384): long-chain-fatty-acid--CoA ligase 5 [K01897; EC 6.2.1.3]
  ACSL3 (101528909): long-chain-fatty-acid--CoA ligase 3 isoform X1 [K01897; EC 6.2.1.3]
  ACSL4 (101529210): long-chain-fatty-acid--CoA ligase 4 isoform X2 [K01897; EC 6.2.1.3]
  ACSL1 (101531065): long-chain-fatty-acid--CoA ligase 1 isoform X1 [K01897; EC 6.2.1.3]
  NUDT13 (101519599): nucleoside diphosphate-linked moiety X motif 13 isoform X2 [K03426; EC 3.6.1.22]
  NUDT12 (101525830): peroxisomal NADH pyrophosphatase NUDT12 isoform X1 [K03426; EC 3.6.1.22]
  CAT (101520818): catalase [K03781; EC 1.11.1.6]
  SOD2 (101531538): superoxide dismutase [Mn], mitochondrial isoform X1 [K04564; EC 1.15.1.1]
  SOD1 (101525760): superoxide dismutase [Cu-Zn] isoform X1 [K04565; EC 1.15.1.1]
  ABCD1 (101520303): ATP-binding cassette sub-family D member 1 [K05675; EC 7.6.2.4]
  ABCD2 (101516541): ATP-binding cassette sub-family D member 2 [K05676; EC 7.6.2.4]
  ABCD3 (101520324): ATP-binding cassette sub-family D member 3 isoform X1 [K05677; EC 7.6.2.4]
  ABCD4 (101516258): lysosomal cobalamin transporter ABCD4 isoform X1 [K05678; EC 7.6.2.8]
  CROT (101525413): peroxisomal carnitine O-octanoyltransferase [K05940; EC 2.3.1.137]
  PEX2 (101520667): peroxin-2 [K06664; EC 2.3.2.27, 2.3.2.36]
  ACAA1 (101536593): 3-ketoacyl-CoA thiolase, peroxisomal isoform X1 [K07513; EC 2.3.1.16]
  EHHADH (101522356): peroxisomal bifunctional enzyme [K07514; EC 4.2.1.17, 1.1.1.35, 5.3.3.8]
  PECR (101533380): peroxisomal trans-2-enoyl-CoA reductase [K07753; EC 1.3.1.38]
  EPHX2 (101526632): bifunctional epoxide hydrolase 2 [K08726; EC 3.3.2.10, 3.1.3.76]
  SLC27A2 (101519976): very long-chain acyl-CoA synthetase isoform X1 [K08746; EC 6.2.1.-, 6.2.1.3]
  SCP2 (101525608): non-specific lipid-transfer protein [K08764; EC 2.3.1.176]
  ACOX2 (101527454): peroxisomal acyl-coenzyme A oxidase 2 [K10214; EC 1.17.99.3]
  101522868: dehydrogenase/reductase SDR family member 4 [K11147; EC 1.1.-.-]
  PRDX5 (101519081): peroxiredoxin-5, mitochondrial [K11187; EC 1.11.1.24]
  HAO2 (101523185): hydroxyacid oxidase 2 isoform X1 [K11517; EC 1.1.3.15]
  HAO1 (101523876): hydroxyacid oxidase 1 isoform X2 [K11517; EC 1.1.3.15]
  ACOT8 (101531181): acyl-coenzyme A thioesterase 8 [K11992; EC 3.1.2.27]
  HACL1 (101524332): 2-hydroxyacyl-CoA lyase 1 [K12261; EC 4.1.2.63]
  HSD17B4 (101530287): peroxisomal multifunctional enzyme type 2 [K12405; EC 1.1.1.-, 4.2.1.107, 4.2.1.119]
  ECH1 (101522078): delta(3,5)-Delta(2,4)-dienoyl-CoA isomerase, mitochondrial [K12663; EC 5.3.3.21]
  DECR2 (101534172): peroxisomal 2,4-dienoyl-CoA reductase [K13237; EC 1.3.1.124]
  ECI2 (101521282): enoyl-CoA delta isomerase 2 [K13239; EC 5.3.3.8]
  NOS2 (101535394): nitric oxide synthase, inducible [K13241; EC 1.14.13.39]
  PMVK (101528646): phosphomevalonate kinase [K13273; EC 2.7.4.2]
  PRDX1 (101523007): peroxiredoxin-1 [K13279; EC 1.11.1.24]
  101527746: glutathione S-transferase kappa 1-like [K13299; EC 2.5.1.18]
  101528001: glutathione S-transferase kappa 1-like [K13299; EC 2.5.1.18]
  PEX16 (101532934): peroxin-16 [K13335]
  PEX3 (101534869): peroxisomal biogenesis factor 3 [K13336]
  PEX19 (101531020): peroxin-19 [K13337]
  PEX1 (101529929): peroxisome biogenesis factor 1 isoform X1 [K13338; EC 3.6.4.-]
  PEX6 (101517579): peroxisome biogenesis factor 6 isoform X1 [K13339; EC 3.6.4.-]
  PEX26 (101521848): peroxin-26 [K13340]
  PEX7 (101529372): peroxin-7 [K13341]
  PEX5 (101520050): peroxisomal biogenesis factor 5 isoform X1 [K13342]
  PEX5L (101536774): PEX5-related protein isoform X2 [K13342]
  PEX14 (101526358): peroxisomal membrane protein PEX14 [K13343]
  PEX13 (101523585): peroxin-13 [K13344]
  PEX12 (101526019): peroxin-12 [K13345]
  PEX10 (101535147): peroxin-10 [K13346; EC 2.3.2.27]
  PXMP2 (105941515): peroxisomal membrane protein 2 [K13347]
  MPV17 (101516735): protein Mpv17 [K13348]
  MPV17L2 (101525382): protein Mpv17 [K13348]
  MPV17L (101524243): Mpv17-like protein [K13349]
  PXMP4 (101524089): peroxisomal membrane protein 4 [K13350]
  PEX11A (101516237): peroxin-11A [K13351]
  PEX11B (101516411): peroxin-11B [K13352]
  PEX11G (101530484): peroxin-11C [K13353]
  SLC25A17 (101517913): solute carrier family 25 (peroxisomal adenine nucleotide transporter), member 17 [K13354]
  NUDT19 (101522666): nucleoside diphosphate-linked moiety X motif 19 [K13355; EC 3.6.1.77]
  FAR2 (101516853): fatty acyl-CoA reductase 2 [K13356; EC 1.2.1.84]
  FAR1 (101522827): fatty acyl-CoA reductase 1 isoform X1 [K13356; EC 1.2.1.84]
  NUDT7 (101524473): peroxisomal coenzyme A diphosphatase NUDT7 isoform X1 [K17879; EC 3.6.1.77]
